XMP biosynthesis via de novo pathway in Zymoseptoria tritici ST99CH_3D7

Class: Purine metabolism. Proteins placed by automatic annotation (unreviewed entries).

Sub-pathway: XMP from IMP
Step 1 of 1: IMP dehydrogenase (EC 1.1.1.205). Genes: ZT3D7_G152 (A0A1X7RC54)
  IMP + NAD(+) + H2O = XMP + NADH + H(+) [RHEA:11708]
